16bestgem Pylaiella littoralis: (4Z,7Z,10Z,13Z,16Z)-docosapentaenoate biosynthesis (6-desaturase)
Organism: Pylaiella littoralis
10 reactions and 17 genes.

reaction | equation | compartment | EC | gene rule | PMID
RXN-16112 | (7Z,10Z,13Z,16Z)-3-oxodocosatetraenoyl-CoA + NADPH + H+ -> (3R,7Z,10Z,13Z,16Z)-3-hydroxydocosatetraenoyl-CoA + NADP+ | cytosol | - | (P_littoralis_Contig218_45_2) or (P_littoralis_Contig96_109_1) | -
RXN-16113 | (3R,7Z,10Z,13Z,16Z)-3-hydroxydocosatetraenoyl-CoA -> (2E,7Z,10Z,13Z,16Z)-docosapentaenoyl-CoA + H2O | cytosol | - | (P_littoralis_Contig779_27_1) or (P_littoralis_Contig136_22_1) | -
RXN-16114 | (2E,7Z,10Z,13Z,16Z)-docosapentaenoyl-CoA + NADPH + H+ -> adrenoyl-CoA + NADP+ | cytosol | - | (P_littoralis_Contig142_78_2) or (P_littoralis_Contig23_196_3) | -
RXN-17109 | (9Z,12Z,15Z,18Z)-3-oxotetracosatetraenoyl-CoA + NADPH + H+ -> (3R,9Z,12Z,15Z,18Z)-3-hydroxytetracosatetraenoyl-CoA + NADP+ | cytosol | - | (P_littoralis_Contig218_45_2) or (P_littoralis_Contig96_109_1) | -
RXN-17110 | (3R,9Z,12Z,15Z,18Z)-3-hydroxytetracosatetraenoyl-CoA -> (2E,9Z,12Z,15Z,18Z)-tetracosapentaenoyl-CoA + H2O | cytosol | - | (P_littoralis_Contig779_27_1) or (P_littoralis_Contig136_22_1) | -
RXN-17111 | (2E,9Z,12Z,15Z,18Z)-tetracosapentaenoyl-CoA + NADPH + H+ -> (9Z,12Z,15Z,18Z)-tetracosatetraenoyl-CoA + NADP+ | cytosol | - | (P_littoralis_Contig142_78_2) or (P_littoralis_Contig23_196_3) | -
RXN-17112 | dioxygen + (9Z,12Z,15Z,18Z)-tetracosatetraenoyl-CoA + 2 a ferrocytochrome b5 + 2 H+ -> (6Z,9Z,12Z,15Z,18Z)-tetracosapentaenoyl-CoA + 2 H2O + 2 a ferricytochrome b5 | cytosol | - | P_littoralis_Contig490_28_13 | -
RXN-17113 | (6Z,9Z,12Z,15Z,18Z)-tetracosapentaenoyl-CoA + dioxygen -> (2E,6Z,9Z,12Z,15Z,18Z)-tetracosahexaenoyl-CoA + hydrogen peroxide | cytosol | - | (P_littoralis_Contig1406_5_1) or (P_littoralis_Contig307_23_2) or (P_littoralis_Contig34_12_4) | -
RXN-17114 | (2E,6Z,9Z,12Z,15Z,18Z)-tetracosahexaenoyl-CoA + H2O -> (3S,6Z,9Z,12Z,15Z,18Z)-3-hydroxytetracosapentaenoyl-CoA | cytosol | - | (P_littoralis_Contig209_10_1) or (P_littoralis_Contig308_5_4) or (P_littoralis_Contig71_86_3) or (P_littoralis_Contig29_184_2) or (P_littoralis_Contig94_32_2) or (P_littoralis_Contig1406_5_1) or (P_littoralis_Contig32_173_1) | -
RXN-17116: rxn07743 | CoA + (6Z,9Z,12Z,15Z,18Z)-3-oxotetracosapentaenoyl-CoA -> (4Z,7Z,10Z,13Z,16Z)-docosapentaenoyl-CoA + acetyl-CoA | cytosol | - | (P_littoralis_Contig209_10_1) or (P_littoralis_Contig308_5_4) or (P_littoralis_Contig71_67_1) or (P_littoralis_Contig1406_5_1) | -

Genes: P_littoralis_Contig218_45_2, P_littoralis_Contig96_109_1, P_littoralis_Contig779_27_1, P_littoralis_Contig136_22_1, P_littoralis_Contig142_78_2, P_littoralis_Contig23_196_3, P_littoralis_Contig490_28_13, P_littoralis_Contig1406_5_1, P_littoralis_Contig307_23_2, P_littoralis_Contig34_12_4, P_littoralis_Contig209_10_1, P_littoralis_Contig308_5_4, P_littoralis_Contig71_86_3, P_littoralis_Contig29_184_2, P_littoralis_Contig94_32_2, P_littoralis_Contig32_173_1, P_littoralis_Contig71_67_1